Protein glycosylation in Methanosphaerula palustris E1-9c

Class: Protein modification. Proteins placed by automatic annotation (unreviewed entries).

Other members. Genes: Mpal_0785 (B8GG73)
